One subsystem of EMBL GEMs Pseudomonas zeshuii KACC 15471, a genome-scale metabolic model of Pseudomonas zeshuii KACC 15471: 5 reactions and 3 genes.
The model file names no subsystems; reactions are grouped by the subsystem or pathway that their identifiers have in BiGG, VMH, KEGG or MetaCyc, so a group may be only a fragment of its pathway.

- Coenzyme A + H2O → 2 H+ + Pantetheine 4'-phosphate + Adenosine 3',5'-bisphosphate in the cytosol. Acyl Carrier Protein Synthase (EC 3.6.1.-), encoded by WP_037030096.1.
- 4-Amino-5-hydroxymethyl-2-methylpyrimidine + CTP → 4-Amino-2-methyl-5-phosphomethylpyrimidine + CDP + H+ in the cytosol. Hydroxymethylpyrimidine kinase (CTP), encoded by WP_073449556.1.
- 4-Amino-5-hydroxymethyl-2-methylpyrimidine + UTP → 4-Amino-2-methyl-5-phosphomethylpyrimidine + H+ + UDP in the cytosol. Hydroxymethylpyrimidine kinase (UTP), encoded by WP_073449556.1.
- 4-Amino-5-hydroxymethyl-2-methylpyrimidine + GTP → 4-Amino-2-methyl-5-phosphomethylpyrimidine + GDP + H+ in the cytosol. Hydroxymethylpyrimidine kinase (GTP), encoded by WP_073449556.1.
- D-4'-Phosphopantothenate + CTP + L-Cysteine → N-((R)-4-Phosphopantothenoyl)-L-cysteine + CDP + H+ + Phosphate in the cytosol. Phosphopantothenate-cysteine ligase (EC 6.3.2.5), encoded by WP_010796455.1.

Subsystem: Vitamins and Cofactor Biosynthesis